Propanoate metabolism - Pantoea allii
KEGG pathway palt00640
Organism: Pantoea allii (Prokaryotes > Bacteria > Enterobacteria > Pantoea)
Derived from the reference map by orthology, which does not show that the pathway is active here.
Only part of this genome's gene assignments is listed here.
Class: Metabolism > Carbohydrate metabolism

Reactions:
  Propenoyl-CoA <=> 3-Hydroxypropionyl-CoA. 3-Hydroxypropionyl-CoA <=> Propenoyl-CoA + H2O (R03045, EC 4.2.1.17). Catalysed by 3-hydroxyacyl-CoA dehydrogenase / enoyl-CoA hydratase / 3-hydroxybutyryl-CoA epimerase: fadJ (ACRPH8_06995); 3-hydroxyacyl-CoA dehydrogenase / enoyl-CoA hydratase / 3-hydroxybutyryl-CoA epimerase / enoyl-CoA isomerase: fadB (ACRPH8_20985).
  (Z)-But-2-ene-1,2,3-tricarboxylate <=> (2S,3R)-3-Hydroxybutane-1,2,3-tricarboxylate. (2S,3R)-3-Hydroxybutane-1,2,3-tricarboxylate <=> (Z)-But-2-ene-1,2,3-tricarboxylate + H2O (R04425, EC 4.2.1.99). Catalysed by aconitate hydratase 2 / 2-methylisocitrate dehydratase: acnB (ACRPH8_18215).
  (2S,3R)-3-Hydroxybutane-1,2,3-tricarboxylate <=> Succinate. (2S,3R)-3-Hydroxybutane-1,2,3-tricarboxylate <=> Pyruvate + Succinate (R00409, EC 4.1.3.30). Catalysed by isocitrate/methylisocitrate lyase: aceA (ACRPH8_20745).
  Propanoyl-CoA <=> Propionyladenylate. Propionyladenylate + CoA <=> AMP + Propanoyl-CoA (R00926, EC 6.2.1.1). Catalysed by acetyl-CoA synthetase: acs (ACRPH8_20455).
  Propionyladenylate <=> Propanoate. ATP + Propanoate <=> Diphosphate + Propionyladenylate (R01354, EC 6.2.1.1). Catalysed by acetyl-CoA synthetase: acs.
  Propanoyl phosphate <=> Propanoyl-CoA. Propanoyl-CoA + Orthophosphate <=> Propanoyl phosphate + CoA (R00921, EC 2.3.1.8). Catalysed by phosphate acetyltransferase: pta (ACRPH8_07235).
  2-Oxobutanoate <=> Propanoyl-CoA. 2-Oxobutanoate + CoA <=> Propanoyl-CoA + Formate (R06987, EC 2.3.1.54). Catalysed by formate C-acetyltransferase: pflB (ACRPH8_14985).
  Enzyme N6-(dihydrolipoyl)lysine => Enzyme N6-(lipoyl)lysine. Enzyme N6-(dihydrolipoyl)lysine + NAD+ <=> Enzyme N6-(lipoyl)lysine + NADH + H+ (R07618, EC 1.8.1.4). Catalysed by dihydrolipoyl dehydrogenase: lpdA (ACRPH8_18230).
  Propanoate <=> Propanoyl phosphate. ATP + Propanoate <=> ADP + Propanoyl phosphate (R01353, EC 2.7.2.1). Catalysed by acetate kinase: ackA (ACRPH8_07240).
  beta-Alanine <=> 3-Oxopropanoate. beta-Alanine + 2-Oxoglutarate <=> 3-Oxopropanoate + L-Glutamate (R00908, EC 2.6.1.19). Catalysed by 4-aminobutyrate aminotransferase / (S)-3-amino-2-methylpropionate transaminase / 5-aminovalerate transaminase: gabT (ACRPH8_08380).
  Acetyl-CoA => Malonyl-CoA. ATP + Acetyl-CoA + HCO3- <=> ADP + Orthophosphate + Malonyl-CoA (R00742, EC 6.4.1.2). Catalysed by acetyl-CoA carboxylase, biotin carboxylase subunit: accC (ACRPH8_02430); acetyl-CoA carboxylase carboxyl transferase subunit beta: accD (ACRPH8_07120).
  Succinate <=> Succinyl-CoA. ATP + Succinate + CoA <=> ADP + Orthophosphate + Succinyl-CoA (R00405, EC 6.2.1.5). Catalysed by succinyl-CoA synthetase alpha subunit: sucD (ACRPH8_15900); succinyl-CoA synthetase beta subunit: sucC (ACRPH8_15905).
